A KEGG organism pathway
Organism: Microbacterium paraoxydans (Prokaryotes > Bacteria > Actinomycetota > Microbacterium)
Genes are placed on KEGG's reference pathway by orthology. The organism may not use every step.

[Reactions]
  Cholesterol => Cholest-4-en-3-one. Cholesterol + Oxygen <=> Cholest-4-en-3-one + Hydrogen peroxide (R01459, EC 1.1.3.6). Catalysed by cholesterol oxidase: IZR02_08695.
  3-[(3aS,4S,5R,7aS)-5-Hydroxy-7a-methyl-1-oxooctahydro-1H-inden-4-yl]-3-oxopropanoyl-CoA => Acetyl-CoA + (3aS,4S,5R,7aS)-5-Hydroxy-7a-methyl-1-oxooctahydro-1H-indene-4-carboxyl-CoA. 3-[(3aS,4S,5R,7aS)-5-Hydroxy-7a-methyl-1-oxooctahydro-1H-inden-4-yl]-3-oxopropanoyl-CoA + CoA <=> (3aS,4S,5R,7aS)-5-Hydroxy-7a-methyl-1-oxooctahydro-1H-indene-4-carboxyl-CoA + Acetyl-CoA (R13479, EC 2.3.1.16). Catalysed by acetyl-CoA acyltransferase: IZR02_08685, IZR02_14695.
  9-Carboxy-6-methyl-3,7-dioxononanoyl-CoA => Acetyl-CoA + 7-Carboxy-4-methyl-5-oxoheptanoyl-CoA. 9-Carboxy-6-methyl-3,7-dioxononanoyl-CoA + CoA <=> 7-Carboxy-4-methyl-5-oxoheptanoyl-CoA + Acetyl-CoA (R13483, EC 2.3.1.16). Catalysed by acetyl-CoA acyltransferase: IZR02_08685, IZR02_14695.
  3,24-Dioxocholest-4-en-26-oyl-CoA => Propanoyl-CoA + 3-Oxochol-4-en-24-oyl-CoA. 3,24-Dioxocholest-4-en-26-oyl-CoA + CoA <=> 3-Oxochol-4-en-24-oyl-CoA + Propanoyl-CoA (R13467, EC 2.3.1.16). Catalysed by acetyl-CoA acyltransferase: IZR02_08685, IZR02_14695.
  3,22-Dioxochol-4-en-24-oyl-CoA => Acetyl-CoA + 3-Oxopregnene-20-carboxyl-CoA. 3,22-Dioxochol-4-en-24-oyl-CoA + CoA <=> 3-Oxopregnene-20-carboxyl-CoA + Acetyl-CoA (R13471, EC 2.3.1.16). Catalysed by acetyl-CoA acyltransferase: IZR02_08685, IZR02_14695.

Name of this pathway: Steroid degradation - Microbacterium paraoxydans
KEGG pathway mpao00984
Class: Metabolism > Xenobiotics biodegradation and metabolism
